Organism: Aspergillus ellipticus CBS 707.79. Proteins placed by automatic annotation (unreviewed entries).

Member. Genes: BO71DRAFT_485598 (A0A319D418)
  ATP + H2O = ADP + phosphate + H(+) [RHEA:13065]
Other members. Genes: MEF1 (BO71DRAFT_400607, A0A319DM21)

Pathway: polypeptide chain elongation (protein biosynthesis) in Aspergillus ellipticus CBS 707.79.
